Pathway: Alanine, aspartate and glutamate metabolism - Butyrate-producing bacterium SS3/4
KEGG pathway bprs00250
Organism: Butyrate-producing bacterium SS3/4 (Prokaryotes > Bacteria > Clostridia > unclassified Eubacteriales)
Derived from the reference map by orthology, which does not show that the pathway is active here.
Class: Metabolism > Amino acid metabolism

Reactions
L-Glutamate <=> Ammonia + 2-Oxoglutarate. L-Glutamate + NADP+ + H2O <=> 2-Oxoglutarate + Ammonia + NADPH + H+ (R00248, EC 1.4.1.13, 1.4.1.4). Catalysed by glutamate dehydrogenase (NADP+): CK3_34450; glutamate synthase (NADPH) small chain: CK3_16320.
L-Glutamine + 2-Oxoglutarate => L-Glutamate. 2 L-Glutamate + NADP+ <=> L-Glutamine + 2-Oxoglutarate + NADPH + H+ (R00114, EC 1.4.1.13). Catalysed by glutamate synthase (NADPH) small chain: CK3_16320.
L-Glutamate => L-Glutamine. ATP + L-Glutamate + Ammonia <=> ADP + Orthophosphate + L-Glutamine (R00253, EC 6.3.1.2). Catalysed by glutamine synthetase: CK3_00690, CK3_27410.
L-Glutamine => Ammonia + L-Glutamate. L-Glutamine + H2O <=> L-Glutamate + Ammonia (R00256, EC 3.5.1.2, 6.3.5.5). Catalysed by glutaminase: CK3_18260, CK3_19240; carbamoyl-phosphate synthase large subunit: CK3_23160; carbamoyl-phosphate synthase small subunit: CK3_23150.
L-Glutamine => Carbamoyl phosphate. 2 ATP + L-Glutamine + HCO3- + H2O <=> 2 ADP + Orthophosphate + L-Glutamate + Carbamoyl phosphate (R00575, EC 6.3.5.5). Catalysed by carbamoyl-phosphate synthase large subunit: CK3_23160; carbamoyl-phosphate synthase small subunit: CK3_23150.
L-Glutamine => D-Glucosamine 6-phosphate. L-Glutamine + D-Fructose 6-phosphate <=> L-Glutamate + D-Glucosamine 6-phosphate (R00768, EC 2.6.1.16). Catalysed by glutamine---fructose-6-phosphate transaminase (isomerizing): CK3_01210, CK3_27720.
L-Glutamine => 5-Phosphoribosylamine. 5-Phosphoribosylamine + Diphosphate + L-Glutamate <=> L-Glutamine + 5-Phospho-alpha-D-ribose 1-diphosphate + H2O (R01072, EC 2.4.2.14). Catalysed by amidophosphoribosyltransferase: CK3_24320.
L-Aspartate <=> Oxaloacetate. L-Aspartate + 2-Oxoglutarate <=> Oxaloacetate + L-Glutamate (R00355, EC 2.6.1.1). Catalysed by aspartate aminotransferase: CK3_23090.
L-Aspartate => L-Asparagine. ATP + L-Aspartate + Ammonia <=> AMP + Diphosphate + L-Asparagine (R00483, EC 6.3.1.1). Catalysed by aspartate--ammonia ligase: CK3_29430.
L-Asparagine => L-Aspartate. L-Asparagine + H2O <=> L-Aspartate + Ammonia (R00485, EC 3.5.1.1). Catalysed by L-asparaginase: CK3_16570.
L-Aspartate => N6-(1,2-Dicarboxyethyl)-AMP. GTP + IMP + L-Aspartate <=> GDP + Orthophosphate + N6-(1,2-Dicarboxyethyl)-AMP (R01135, EC 6.3.4.4). Catalysed by adenylosuccinate synthase: CK3_24350.
N6-(1,2-Dicarboxyethyl)-AMP => Fumarate. N6-(1,2-Dicarboxyethyl)-AMP <=> Fumarate + AMP (R01083, EC 4.3.2.2). Catalysed by adenylosuccinate lyase: CK3_24330.
L-Aspartate => N-Carbamoyl-L-aspartate. Carbamoyl phosphate + L-Aspartate <=> Orthophosphate + N-Carbamoyl-L-aspartate (R01397, EC 2.1.3.2). Catalysed by aspartate carbamoyltransferase catalytic subunit: CK3_23380; aspartate carbamoyltransferase regulatory subunit: CK3_23370.
L-Aspartate => N-(L-Arginino)succinate. ATP + L-Citrulline + L-Aspartate <=> AMP + Diphosphate + N-(L-Arginino)succinate (R01954, EC 6.3.4.5). Catalysed by argininosuccinate synthase: CK3_18780.
N-(L-Arginino)succinate => Fumarate. N-(L-Arginino)succinate <=> Fumarate + L-Arginine (R01086, EC 4.3.2.1). Catalysed by argininosuccinate lyase: CK3_18950.
